Organism: Elaeis guineensis
Source: MapMan bin assignment (PLAZA 5.0)

Genes assigned to this bin (1):
- p5.00_sc00578_p0011

MapMan bin: Amino acid metabolism > degradation > proline > proline dehydrogenase
Identifier: 4.2.3.1
Parent bin: Amino acid metabolism > degradation > proline
